One subsystem of EMBL GEMs Azospirillum humicireducens SgZ 5, a genome-scale metabolic model of Azospirillum humicireducens SgZ 5: 4 reactions and 3 genes.
The model file names no subsystems; reactions are grouped by the subsystem or pathway that their identifiers have in BiGG, VMH, KEGG or MetaCyc, so a group may be only a fragment of its pathway.

1. NAD:FAD oxidoreductase
   Flavin adenine dinucleotide reduced + 2 Nicotinamide adenine dinucleotide + Ferredoxin (reduced form 4:2) <-> Flavin adenine dinucleotide oxidized + 2 Nicotinamide adenine dinucleotide - reduced + Ferredoxin (oxidized form 4:2)  (cytosol)
   Genes: WP_063633909.1 and WP_063633910.1

2. Cytochrome-c oxidase (2 protons translocated) periplasm, EC 1.9.3.1
   4 H+ [cytosol] + 0.5 O2 [cytosol] + 2 Ferrocytochrome C [cytosol] -> H2O [cytosol] + 2 H+ [periplasm] + 2 Ferricytochrome c [cytosol]

3. Cytochrome b Cytochrome c electron transfer
   Ferrocytochrome c C42H53FeN8O6S2 + Ferricytochrome c <-> Ferricytochrome b + Ferrocytochrome C  (cytosol)
   Genes: WP_082860873.1

4. Cytochrome b Menaquinone oxidoreductase
   Menaquinol 8 [cytosol] + 2 Ferricytochrome b [cytosol] -> Menaquinone 8 [cytosol] + 2 H+ [periplasm] + 2 Ferrocytochrome c C42H53FeN8O6S2 [cytosol]

Subsystem: Energy Metabolism